Iron-sulfur cluster biosynthesis in Anaeromyxobacter diazotrophicus

Class: Cofactor biosynthesis. Proteins placed by automatic annotation (unreviewed entries).

Member: cysteine desulfurase (EC 2.8.1.7). Genes: iscS (AMYX_04320, A0A7I9VH22)
  (sulfur carrier)-H + L-cysteine = (sulfur carrier)-SH + L-alanine [RHEA:43892]
